Phosphatidylethanolamine biosynthesis in Bos indicus x Bos taurus

Class: Phospholipid metabolism. Proteins placed by automatic annotation (unreviewed entries).

Sub-pathway: phosphatidylethanolamine from CDP-diacylglycerol
Step 2 of 2: phosphatidylserine decarboxylase (EC 4.1.1.65). Genes: PISD (A0A4W2C5R3)
  a 1,2-diacyl-sn-glycero-3-phospho-L-serine + H(+) = a 1,2-diacyl-sn-glycero-3-phosphoethanolamine + CO2 [RHEA:20828]

Sub-pathway: phosphatidylethanolamine from ethanolamine
Step 2 of 3: ethanolamine-phosphate cytidylyltransferase (EC 2.7.7.14). Genes: PCYT2 (A0A4W2E036)
  phosphoethanolamine + CTP + H(+) = CDP-ethanolamine + diphosphate [RHEA:24592]

Not placed at a step:
Other members. Genes: PISD (A0A4W2C358), PCYT2 (A0A4W2CRF0)
